Phenylalanine metabolism - Enterobacter ludwigii EcWSU1
KEGG pathway eec00360
Organism: Enterobacter ludwigii EcWSU1 (Prokaryotes > Bacteria > Enterobacteria > Enterobacter)
Projected from a reference pathway through KEGG orthologs, so not all of it need apply to this organism.
Class: Metabolism > Amino acid metabolism

[Phenylacetate degradation, phenylaxetate => acetyl-CoA/succinyl-CoA (module M00878, complete in this genome)]
Step 1: Phenylacetic acid => Phenylacetyl-CoA. ATP + Phenylacetic acid + CoA <=> AMP + Diphosphate + Phenylacetyl-CoA (R02539, EC 6.2.1.30). Catalysed by phenylacetate-CoA ligase: paaK (EcWSU1_02063).
Step 2: Phenylacetyl-CoA => 2-(1,2-Epoxy-1,2-dihydrophenyl)acetyl-CoA. Phenylacetyl-CoA + Oxygen + NADPH + H+ <=> 2-(1,2-Epoxy-1,2-dihydrophenyl)acetyl-CoA + H2O + NADP+ (R09838, EC 1.14.13.149). Catalysed by ring-1,2-phenylacetyl-CoA epoxidase subunit PaaA: paaA (EcWSU1_02053); ring-1,2-phenylacetyl-CoA epoxidase subunit PaaB: paaB (EcWSU1_02054); ring-1,2-phenylacetyl-CoA epoxidase subunit PaaC: paaC (EcWSU1_02055); ring-1,2-phenylacetyl-CoA epoxidase subunit PaaD: paaD (EcWSU1_02056); ring-1,2-phenylacetyl-CoA epoxidase subunit PaaE: paaE (EcWSU1_02057).
Step 3: 2-(1,2-Epoxy-1,2-dihydrophenyl)acetyl-CoA <=> 2-Oxepin-2(3H)-ylideneacetyl-CoA (R09837, EC 5.3.3.18). Catalysed by 2-(1,2-epoxy-1,2-dihydrophenyl)acetyl-CoA isomerase: paaG (EcWSU1_02059).
Step 4: 2-Oxepin-2(3H)-ylideneacetyl-CoA => 3-Oxo-5,6-dehydrosuberyl-CoA semialdehyde. 2-Oxepin-2(3H)-ylideneacetyl-CoA + H2O <=> 3-Oxo-5,6-dehydrosuberyl-CoA semialdehyde (R09836, EC 3.3.2.12). Catalysed by oxepin-CoA hydrolase / 3-oxo-5,6-dehydrosuberyl-CoA semialdehyde dehydrogenase: maoC (EcWSU1_02052).
Step 5: 3-Oxo-5,6-dehydrosuberyl-CoA semialdehyde => 3-Oxo-5,6-dehydrosuberyl-CoA. 3-Oxo-5,6-dehydrosuberyl-CoA semialdehyde + NADP+ + H2O <=> 3-Oxo-5,6-dehydrosuberyl-CoA + NADPH + H+ (R09820, EC 1.2.1.91). Catalysed by oxepin-CoA hydrolase / 3-oxo-5,6-dehydrosuberyl-CoA semialdehyde dehydrogenase: maoC.
Step 6: 3-Oxo-5,6-dehydrosuberyl-CoA => 5-Carboxy-2-pentenoyl-CoA. 3-Oxo-5,6-dehydrosuberyl-CoA + CoA <=> 5-Carboxy-2-pentenoyl-CoA + Acetyl-CoA (R09839, EC 2.3.1.223). Catalysed by 3-oxo-5,6-didehydrosuberyl-CoA/3-oxoadipyl-CoA thiolase: paaJ (EcWSU1_02062); 2-(1,2-epoxy-1,2-dihydrophenyl)acetyl-CoA isomerase: paaG.
Step 7: 5-Carboxy-2-pentenoyl-CoA => (3S)-3-Hydroxyadipyl-CoA. 5-Carboxy-2-pentenoyl-CoA + H2O <=> (3S)-3-Hydroxyadipyl-CoA (R06942, EC 4.2.1.17). Catalysed by enoyl-CoA hydratase: paaF (EcWSU1_02058).
Step 8: (3S)-3-Hydroxyadipyl-CoA => 3-Oxoadipyl-CoA. (3S)-3-Hydroxyadipyl-CoA + NAD+ <=> 3-Oxoadipyl-CoA + NADH + H+ (R06941, EC 1.1.1.157). Catalysed by 3-hydroxybutyryl-CoA dehydrogenase: paaH (EcWSU1_02060).
Step 9: 3-Oxoadipyl-CoA => Succinyl-CoA. Succinyl-CoA + Acetyl-CoA <=> CoA + 3-Oxoadipyl-CoA (R00829, EC 2.3.1.174). Catalysed by 3-oxo-5,6-didehydrosuberyl-CoA/3-oxoadipyl-CoA thiolase: paaJ.

[Further reactions]
- trans-Cinnamate => cis-3-(3-Carboxyethenyl)-3,5-cyclohexadiene-1,2-diol. trans-Cinnamate + Oxygen + NADH + H+ <=> cis-3-(3-Carboxyethenyl)-3,5-cyclohexadiene-1,2-diol + NAD+ (R06783, EC 1.14.12.19). Catalysed by 3-phenylpropionate/trans-cinnamate dioxygenase ferredoxin reductase component: thcD (EcWSU1_03730).
- Phenylpropanoate => cis-3-(Carboxy-ethyl)-3,5-cyclo-hexadiene-1,2-diol. Phenylpropanoate + Oxygen + NADH + H+ <=> cis-3-(Carboxy-ethyl)-3,5-cyclo-hexadiene-1,2-diol + NAD+ (R06782, EC 1.14.12.19). Catalysed by 3-phenylpropionate/trans-cinnamate dioxygenase ferredoxin reductase component: thcD.
- Phenylacetyl-CoA => Phenylacetic acid. Phenylacetyl-CoA + H2O <=> Phenylacetic acid + CoA (R09840, EC 3.1.2.-). Catalysed by acyl-CoA thioesterase: paaI (EcWSU1_02061).
- Phenylpyruvate <=> L-Phenylalanine. L-Phenylalanine + 2-Oxoglutarate <=> Phenylpyruvate + L-Glutamate (R00694, EC 2.6.1.1, 2.6.1.57, 2.6.1.9). Catalysed by aspartate aminotransferase: aspC (EcWSU1_01514); histidinol-phosphate aminotransferase: hisC (EcWSU1_02947); aromatic-amino-acid transaminase: tyrB (EcWSU1_00274).
- D-Phenylalanine => Phenylpyruvate. D-Phenylalanine + H2O + Quinone <=> Phenylpyruvate + Ammonia + Hydroquinone (R01374, EC 1.4.5.1). Catalysed by D-amino-acid dehydrogenase: dadA (EcWSU1_02717).
- Phenylacetaldehyde <=> Phenylacetic acid. Phenylacetaldehyde + NAD+ + H2O <=> Phenylacetic acid + NADH + H+ (R02536, EC 1.2.1.39). Catalysed by phenylacetaldehyde dehydrogenase: feaB (EcWSU1_02049).
- L-Phenylalanine => N-Acetyl-L-phenylalanine. Acetyl-CoA + L-Phenylalanine <=> CoA + N-Acetyl-L-phenylalanine (R00693, EC 2.3.1.53). Catalysed by L-phenylalanine/L-methionine N-acetyltransferase: yhhY (EcWSU1_04222).
- L-Phenylalanine => 2-Phenylacetamide. L-Phenylalanine + Oxygen <=> 2-Phenylacetamide + CO2 (R00698, EC 1.11.1.21). Catalysed by catalase-peroxidase: katG (EcWSU1_04420).
- Phenethylamine <=> Phenylacetaldehyde. Phenethylamine + Oxygen + H2O <=> Phenylacetaldehyde + Ammonia + Hydrogen peroxide (R02613, EC 1.4.3.21). Catalysed by primary-amine oxidase: tynA (EcWSU1_02051).

[Modules complete in this genome]
- Phenylacetate degradation, phenylaxetate => acetyl-CoA/succinyl-CoA (M00878)
